Peroxisome - Flagellimonas sp. CMM7
KEGG pathway flb04146
Organism: Flagellimonas sp. CMM7 (Prokaryotes > Bacteria > Bacteroidota > Flagellimonas)
The steps and any description are KEGG's general ones. This genome's genes are matched to them by orthology.
Class: Cellular Processes > Transport and catabolism

Genes
  LV704_04970: acyl-CoA dehydrogenase family protein [K00232; EC 1.3.3.6]
  LV704_15825: AMP-dependent synthetase/ligase [K01897; EC 6.2.1.3]
  LV704_11060: mevalonate kinase [K00869; EC 2.7.1.36]
  LV704_07200: NADP-dependent isocitrate dehydrogenase [K00031; EC 1.1.1.42]
  LV704_16370: NADP-dependent isocitrate dehydrogenase [K00031; EC 1.1.1.42]
  LV704_14520: hydroxymethylglutaryl-CoA lyase [K01640; EC 4.1.3.4]
  LV704_15720: superoxide dismutase family protein [K04565; EC 1.15.1.1]
  LV704_09580: superoxide dismutase [K04564; EC 1.15.1.1]
